# Terpenoid backbone biosynthesis - Moraxella ovis
KEGG pathway moi00900
Organism: Moraxella ovis (Prokaryotes > Bacteria > other Gammaproteobacteria > Moraxella)
Genes are placed on KEGG's reference pathway by orthology. The organism may not use every step.
Class: Metabolism > Metabolism of terpenoids and polyketides

C5 isoprenoid biosynthesis, non-mevalonate pathway (module M00096, partly present)
(1) D-Glyceraldehyde 3-phosphate + Pyruvate <=> 1-Deoxy-D-xylulose 5-phosphate. Pyruvate + D-Glyceraldehyde 3-phosphate <=> 1-Deoxy-D-xylulose 5-phosphate + CO2 (R05636, EC 2.2.1.7). Catalysed by 1-deoxy-D-xylulose-5-phosphate synthase: MOVS_03040.
(2) 1-Deoxy-D-xylulose 5-phosphate => 2-C-Methyl-D-erythritol 4-phosphate. 2-C-Methyl-D-erythritol 4-phosphate + NADP+ <=> 1-Deoxy-D-xylulose 5-phosphate + NADPH + H+ (R05688, EC 1.1.1.267). Catalysed by 1-deoxy-D-xylulose-5-phosphate reductoisomerase: MOVS_04075.
(3) 2-C-Methyl-D-erythritol 4-phosphate => 4-(Cytidine 5'-diphospho)-2-C-methyl-D-erythritol. 2-C-Methyl-D-erythritol 4-phosphate + CTP <=> 4-(Cytidine 5'-diphospho)-2-C-methyl-D-erythritol + Diphosphate (R05633, EC 2.7.7.60). Catalysed by 2-C-methyl-D-erythritol 4-phosphate cytidylyltransferase: MOVS_03110.
(4) 4-(Cytidine 5'-diphospho)-2-C-methyl-D-erythritol => 2-Phospho-4-(cytidine 5'-diphospho)-2-C-methyl-D-erythritol. 4-(Cytidine 5'-diphospho)-2-C-methyl-D-erythritol + ATP <=> 2-Phospho-4-(cytidine 5'-diphospho)-2-C-methyl-D-erythritol + ADP (R05634, EC 2.7.1.148). Catalysed by 4-diphosphocytidyl-2-C-methyl-D-erythritol kinase: MOVS_01155.
(5) 2-Phospho-4-(cytidine 5'-diphospho)-2-C-methyl-D-erythritol => 2-C-Methyl-D-erythritol 2,4-cyclodiphosphate. 2-Phospho-4-(cytidine 5'-diphospho)-2-C-methyl-D-erythritol <=> 2-C-Methyl-D-erythritol 2,4-cyclodiphosphate + CMP (R05637, EC 4.6.1.12). Catalysed by 2-C-methyl-D-erythritol 2,4-cyclodiphosphate synthase: ispF (MOVS_04320).
(6) 2-C-Methyl-D-erythritol 2,4-cyclodiphosphate => 1-Hydroxy-2-methyl-2-butenyl 4-diphosphate. 2-C-Methyl-D-erythritol 2,4-cyclodiphosphate + 2 Reduced ferredoxin <=> 1-Hydroxy-2-methyl-2-butenyl 4-diphosphate + H2O + 2 Oxidized ferredoxin (R08689, EC 1.17.7.1). Catalysed by (E)-4-hydroxy-3-methylbut-2-enyl-diphosphate synthase: MOVS_06640. Alternatively: 1-Hydroxy-2-methyl-2-butenyl 4-diphosphate + H2O + Oxidized flavodoxin <=> 2-C-Methyl-D-erythritol 2,4-cyclodiphosphate + Reduced flavodoxin (R10859, EC 1.17.7.3). Catalysed by (E)-4-hydroxy-3-methylbut-2-enyl-diphosphate synthase: MOVS_06640.
(7) 1-Hydroxy-2-methyl-2-butenyl 4-diphosphate => Isopentenyl diphosphate. 1-Hydroxy-2-methyl-2-butenyl 4-diphosphate + 2 Reduced ferredoxin + 2 H+ <=> Isopentenyl diphosphate + 2 Oxidized ferredoxin + H2O (R05884, EC 1.17.7.4). Catalysed by 4-hydroxy-3-methylbut-2-en-1-yl diphosphate reductase: ispH (MOVS_03555).
(8) Isopentenyl diphosphate <=> Dimethylallyl diphosphate. Reaction R01123. No gene is listed for this step.

C10-C20 isoprenoid biosynthesis, bacteria (module M00364, partly present)
(1) Dimethylallyl diphosphate + Isopentenyl diphosphate => Geranyl diphosphate. Dimethylallyl diphosphate + Isopentenyl diphosphate <=> Diphosphate + Geranyl diphosphate (R01658, EC 2.5.1.1). Catalysed by farnesyl diphosphate synthase: MOVS_01825.
(2) Geranyl diphosphate + Isopentenyl diphosphate => trans,trans-Farnesyl diphosphate. Geranyl diphosphate + Isopentenyl diphosphate <=> Diphosphate + trans,trans-Farnesyl diphosphate (R02003, EC 2.5.1.10). Catalysed by farnesyl diphosphate synthase: MOVS_01825.
(3) trans,trans-Farnesyl diphosphate + Isopentenyl diphosphate => Geranylgeranyl diphosphate. Reaction R02061. No gene is listed for this step.

Further reactions
* Acetyl-CoA <=> Acetoacetyl-CoA. 2 Acetyl-CoA <=> CoA + Acetoacetyl-CoA (R00238, EC 2.3.1.9). Catalysed by acetyl-CoA C-acetyltransferase: MOVS_03830.
* 1-Hydroxy-2-methyl-2-butenyl 4-diphosphate => Dimethylallyl diphosphate. Dimethylallyl diphosphate + 2 Oxidized ferredoxin + H2O <=> 1-Hydroxy-2-methyl-2-butenyl 4-diphosphate + 2 Reduced ferredoxin + 2 H+ (R08210, EC 1.17.7.4). Catalysed by 4-hydroxy-3-methylbut-2-en-1-yl diphosphate reductase: ispH.
* trans,trans-Farnesyl diphosphate => di-trans,poly-cis-Undecaprenyl diphosphate. trans,trans-Farnesyl diphosphate + 8 Isopentenyl diphosphate <=> di-trans,poly-cis-Undecaprenyl diphosphate + 8 Diphosphate (R06447, EC 2.5.1.31). Catalysed by undecaprenyl diphosphate synthase: MOVS_04065.
* trans,trans-Farnesyl diphosphate => all-trans-Octaprenyl diphosphate. trans,trans-Farnesyl diphosphate + 5 Isopentenyl diphosphate <=> all-trans-Octaprenyl diphosphate + 5 Diphosphate (R09248, EC 2.5.1.90). Catalysed by octaprenyl-diphosphate synthase: MOVS_06495.
